# Photosynthesis > photophosphorylation > chlororespiration > NADH dehydrogenase-like (NDH) complex > assembly and maintenance > assembly factor (CRR1)

Organism: Carpinus fangiana
Source: MapMan bin assignment (PLAZA 5.0)

Genes assigned to this bin (1):
- Cfa008280

Identifier: 1.1.8.1.6.3
Parent bin: Photosynthesis > photophosphorylation > chlororespiration > NADH dehydrogenase-like (NDH) complex > assembly and maintenance
